# LOC107406029 targets

Organism: Ziziphus jujuba
Source: PlantRegMap
Method: promoter scan with the factor's binding motif, no further support

Genes with the motif in their promoter (1689):
LOC107403254 LOC107403278 LOC107403280 LOC107403301 LOC107403312 LOC107403332 LOC107403362 LOC107403382 LOC107403463 LOC107403495 LOC107403520 LOC107403542 LOC107403576 LOC107403587 LOC107403588 LOC107403662 LOC107403664 LOC107403688 LOC107403736 LOC107403750 LOC107403752 LOC107403757 LOC107403808 LOC107403853 LOC107403864
LOC107403905 LOC107403943 LOC107403953 LOC107403983 LOC107403987 LOC107403997 LOC107404042 LOC107404054 LOC107404081 LOC107404101 LOC107404115 LOC107404119 LOC107404196 LOC107404197 LOC107404201 LOC107404205 LOC107404208 LOC107404217 LOC107404225 LOC107404235 LOC107404334 LOC107404352 LOC107404380 LOC107404383 LOC107404389
LOC107404397 LOC107404430 LOC107404459 LOC107404461 LOC107404557 LOC107404559 LOC107404561 LOC107404639 LOC107404674 LOC107404705 LOC107404738 LOC107404758 LOC107404760 LOC107404800 LOC107404826 LOC107404849 LOC107404912 LOC107404946 LOC107404953 LOC107404984 LOC107405136 LOC107405138 LOC107405184 LOC107405200 LOC107405223
LOC107405237 LOC107405316 LOC107405321 LOC107405326 LOC107405331 LOC107405332 LOC107405344 LOC107405349 LOC107405359 LOC107405388 LOC107405390 LOC107405396 LOC107405404 LOC107405411 LOC107405433 LOC107405442 LOC107405453 LOC107405464 LOC107405518 LOC107405525 LOC107405536 LOC107405540 LOC107405542 LOC107405570 LOC107405582
LOC107405601 LOC107405604 LOC107405605 LOC107405608 LOC107405627 LOC107405628 LOC107405635 LOC107405650 LOC107405669 LOC107405680 LOC107405686 LOC107405697 LOC107405711 LOC107405716 LOC107405745 LOC107405778 LOC107405792 LOC107405801 LOC107405809 LOC107405812 LOC107405850 LOC107405886 LOC107405903 LOC107405908 LOC107405953
LOC107405963 LOC107405985 LOC107406076 LOC107406091 LOC107406106 LOC107406145 LOC107406146 LOC107406171 LOC107406203 LOC107406209 LOC107406232 LOC107406255 LOC107406259 LOC107406260 LOC107406272 LOC107406287 LOC107406291 LOC107406296 LOC107406301 LOC107406327 LOC107406328 LOC107406332 LOC107406394 LOC107406420 LOC107406432
LOC107406471 LOC107406488 LOC107406514 LOC107406553 LOC107406556 LOC107406596 LOC107406602 LOC107406617 LOC107406623 LOC107406624 LOC107406680 LOC107406692 LOC107406721 LOC107406724 LOC107406736 LOC107406751 LOC107406752 LOC107406753 LOC107406762 LOC107406786 LOC107406798 LOC107406805 LOC107406812 LOC107406814 LOC107406857
LOC107406877 LOC107406910 LOC107406919 LOC107406923 LOC107406954 LOC107406958 LOC107406975 LOC107407050 LOC107407062 LOC107407069 LOC107407099 LOC107407116 LOC107407120 LOC107407126 LOC107407145 LOC107407158 LOC107407161 LOC107407167 LOC107407178 LOC107407188 LOC107407195 LOC107407243 LOC107407244 LOC107407245 LOC107407246
LOC107407251 LOC107407257 LOC107407258 LOC107407274 LOC107407338 LOC107407370 LOC107407376 LOC107407389 LOC107407425 LOC107407428 LOC107407441 LOC107407457 LOC107407475 LOC107407494 LOC107407496 LOC107407500 LOC107407526 LOC107407533 LOC107407546 LOC107407547 LOC107407562 LOC107407576 LOC107407588 LOC107407590 LOC107407597
LOC107407609 LOC107407620 LOC107407624 LOC107407673 LOC107407681 LOC107407684 LOC107407685 LOC107407724 LOC107407733 LOC107407741 LOC107407742 LOC107407784 LOC107407797 LOC107407816 LOC107407818 LOC107407824 LOC107407828 LOC107407829 LOC107407833 LOC107407849 LOC107407851 LOC107407856 LOC107407857 LOC107407858 LOC107407865
LOC107407875 LOC107407877 LOC107407891 LOC107407902 LOC107407904 LOC107407907 LOC107407917 LOC107407927 LOC107407938 LOC107407940 LOC107407952 LOC107407953 LOC107407955 LOC107407972 LOC107407980 LOC107407989 LOC107408005 LOC107408021 LOC107408025 LOC107408026 LOC107408037 LOC107408039 LOC107408047 LOC107408049 LOC107408053
LOC107408060 LOC107408061 LOC107408073 LOC107408075 LOC107408079 LOC107408080 LOC107408081 LOC107408085 LOC107408086 LOC107408101 LOC107408102 LOC107408105 LOC107408109 LOC107408111 LOC107408113 LOC107408114 LOC107408116 LOC107408126 LOC107408127 LOC107408133 LOC107408135 LOC107408137 LOC107408140 LOC107408141 LOC107408143
LOC107408145 LOC107408153 LOC107408155 LOC107408164 LOC107408180 LOC107408184 LOC107408190 LOC107408197 LOC107408206 LOC107408209 LOC107408210 LOC107408226 LOC107408227 LOC107408236 LOC107408237 LOC107408246 LOC107408253 LOC107408260 LOC107408261 LOC107408263 LOC107408264 LOC107408266 LOC107408267 LOC107408269 LOC107408270
LOC107408272 LOC107408277 LOC107408295 LOC107408296 LOC107408302 LOC107408308 LOC107408318 LOC107408321 LOC107408333 LOC107408339 LOC107408345 LOC107408354 LOC107408355 LOC107408356 LOC107408357 LOC107408363 LOC107408364 LOC107408369 LOC107408383 LOC107408385 LOC107408389 LOC107408395 LOC107408405 LOC107408406 LOC107408410
LOC107408413 LOC107408415 LOC107408420 LOC107408421 LOC107408422 LOC107408423 LOC107408429 LOC107408430 LOC107408446 LOC107408454 LOC107408470 LOC107408499 LOC107408506 LOC107408527 LOC107408536 LOC107408538 LOC107408548 LOC107408551 LOC107408552 LOC107408566 LOC107408569 LOC107408573 LOC107408584 LOC107408587 LOC107408589
LOC107408601 LOC107408603 LOC107408605 LOC107408613 LOC107408619 LOC107408627 LOC107408632 LOC107408639 LOC107408645 LOC107408668 LOC107408670 LOC107408679 LOC107408682 LOC107408683 LOC107408693 LOC107408696 LOC107408699 LOC107408702 LOC107408704 LOC107408711 LOC107408717 LOC107408719 LOC107408737 LOC107408738 LOC107408743
LOC107408745 LOC107408749 LOC107408753 LOC107408754 LOC107408788 LOC107408796 LOC107408817 LOC107408826 LOC107408829 LOC107408830 LOC107408842 LOC107408843 LOC107408854 LOC107408860 LOC107408866 LOC107408881 LOC107408888 LOC107408892 LOC107408893 LOC107408900 LOC107408901 LOC107408914 LOC107408918 LOC107408919 LOC107408933
LOC107408944 LOC107408971 LOC107408972 LOC107408973 LOC107408985 LOC107408991 LOC107408994 LOC107409003 LOC107409027 LOC107409036 LOC107409037 LOC107409038 LOC107409050 LOC107409054 LOC107409055 LOC107409067 LOC107409068 LOC107409069 LOC107409082 LOC107409086 LOC107409094 LOC107409114 LOC107409116 LOC107409133 LOC107409134
LOC107409145 LOC107409151 LOC107409157 LOC107409171 LOC107409187 LOC107409189 LOC107409194 LOC107409209 LOC107409213 LOC107409222 LOC107409238 LOC107409243 LOC107409248 LOC107409249 LOC107409253 LOC107409256 LOC107409260 LOC107409267 LOC107409268 LOC107409289 LOC107409293 LOC107409294 LOC107409300 LOC107409306 LOC107409310
LOC107409311 LOC107409314 LOC107409321 LOC107409329 LOC107409336 LOC107409340 LOC107409366 LOC107409371 LOC107409382 LOC107409383 LOC107409386 LOC107409387 LOC107409388 LOC107409390 LOC107409397 LOC107409400 LOC107409414 LOC107409421 LOC107409428 LOC107409449 LOC107409455 LOC107409458 LOC107409460 LOC107409464 LOC107409472
LOC107409486 LOC107409498 LOC107409499 LOC107409501 LOC107409507 LOC107409515 LOC107409517 LOC107409533 LOC107409542 LOC107409543 LOC107409561 LOC107409563 LOC107409568 LOC107409569 LOC107409581 LOC107409583 LOC107409601 LOC107409610 LOC107409616 LOC107409640 LOC107409646 LOC107409647 LOC107409664 LOC107409672 LOC107409677
LOC107409686 LOC107409690 LOC107409698 LOC107409702 LOC107409706 LOC107409719 LOC107409725 LOC107409742 LOC107409771 LOC107409796 LOC107409808 LOC107409815 LOC107409830 LOC107409875 LOC107409884 LOC107409896 LOC107409905 LOC107409922 LOC107409931 LOC107409938 LOC107409943 LOC107409949 LOC107409962 LOC107409967 LOC107409989
LOC107410009 LOC107410020 LOC107410050 LOC107410060 LOC107410072 LOC107410077 LOC107410099 LOC107410101 LOC107410176 LOC107410180 LOC107410195 LOC107410218 LOC107410219 LOC107410230 LOC107410251 LOC107410257 LOC107410267 LOC107410323 LOC107410324 LOC107410341 LOC107410346 LOC107410356 LOC107410362 LOC107410420 LOC107410448
LOC107410455 LOC107410466 LOC107410500 LOC107410504 LOC107410517 LOC107410525 LOC107410530 LOC107410537 LOC107410620 LOC107410675 LOC107410682 LOC107410683 LOC107410733 LOC107410782 LOC107410785 LOC107410824 LOC107410826 LOC107410848 LOC107410849 LOC107410873 LOC107410893 LOC107410902 LOC107410904 LOC107410924 LOC107411076
LOC107411079 LOC107411121 LOC107411135 LOC107411144 LOC107411168 LOC107411178 LOC107411203 LOC107411214 LOC107411261 LOC107411348 LOC107411352 LOC107411365 LOC107411368 LOC107411414 LOC107411425 LOC107411490 LOC107411500 LOC107411522 LOC107411544 LOC107411564 LOC107411569 LOC107411571 LOC107411575 LOC107411588 LOC107411623
LOC107411675 LOC107411697 LOC107411725 LOC107411768 LOC107411840 LOC107411861 LOC107411885 LOC107411929 LOC107411943 LOC107411966 LOC107412019 LOC107412020 LOC107412023 LOC107412100 LOC107412124 LOC107412133 LOC107412139 LOC107412145 LOC107412200 LOC107412206 LOC107412235 LOC107412256 LOC107412271 LOC107412287 LOC107412291
LOC107412322 LOC107412330 LOC107412334 LOC107412339 LOC107412393 LOC107412447 LOC107412478 LOC107412516 LOC107412518 LOC107412545 LOC107412555 LOC107412556 LOC107412558 LOC107412648 LOC107412658 LOC107412660 LOC107412674 LOC107412708 LOC107412710 LOC107412728 LOC107412755 LOC107412786 LOC107412823 LOC107412834 LOC107412890
LOC107412913 LOC107412917 LOC107412950 LOC107412965 LOC107412985 LOC107412991 LOC107413068 LOC107413110 LOC107413126 LOC107413172 LOC107413186 LOC107413203 LOC107413210 LOC107413214 LOC107413244 LOC107413251 LOC107413260 LOC107413261 LOC107413267 LOC107413279 LOC107413317 LOC107413328 LOC107413399 LOC107413475 LOC107413497
LOC107413516 LOC107413541 LOC107413733 LOC107413735 LOC107413812 LOC107413829 LOC107413863 LOC107413872 LOC107414024 LOC107414045 LOC107414062 LOC107414067 LOC107414082 LOC107414086 LOC107414108 LOC107414128 LOC107414159 LOC107414165 LOC107414215 LOC107414217 LOC107414246 LOC107414258 LOC107414260 LOC107414270 LOC107414278
LOC107414279 LOC107414294 LOC107414307 LOC107414313 LOC107414315 LOC107414319 LOC107414366 LOC107414399 LOC107414406 LOC107414426 LOC107414444 LOC107414458 LOC107414516 LOC107414520 LOC107414565 LOC107414578 LOC107414588 LOC107414599 LOC107414622 LOC107414623 LOC107414650 LOC107414701 LOC107414728 LOC107414759 LOC107414846
LOC107414875 LOC107414883 LOC107414898 LOC107414900 LOC107414916 LOC107414961 LOC107414985 LOC107415045 LOC107415056 LOC107415057 LOC107415075 LOC107415081 LOC107415157 LOC107415160 LOC107415174 LOC107415214 LOC107415223 LOC107415309 LOC107415358 LOC107415367 LOC107415371 LOC107415379 LOC107415398 LOC107415406 LOC107415415
LOC107415422 LOC107415424 LOC107415462 LOC107415526 LOC107415528 LOC107415538 LOC107415544 LOC107415550 LOC107415553 LOC107415554 LOC107415607 LOC107415636 LOC107415651 LOC107415659 LOC107415665 LOC107415668 LOC107415683 LOC107415722 LOC107415762 LOC107415781 LOC107415788 LOC107415800 LOC107415815 LOC107415825 LOC107415827
LOC107415835 LOC107415851 LOC107415881 LOC107415912 LOC107415941 LOC107415944 LOC107415960 LOC107415966 LOC107415978 LOC107415979 LOC107416004 LOC107416005 LOC107416012 LOC107416018 LOC107416028 LOC107416046 LOC107416053 LOC107416056 LOC107416074 LOC107416079 LOC107416080 LOC107416149 LOC107416166 LOC107416188 LOC107416228
LOC107416249 LOC107416252 LOC107416255 LOC107416276 LOC107416291 LOC107416302 LOC107416304 LOC107416332 LOC107416334 LOC107416337 LOC107416386 LOC107416394 LOC107416416 LOC107416420 LOC107416460 LOC107416501 LOC107416514 LOC107416518 LOC107416521 LOC107416524 LOC107416542 LOC107416558 LOC107416602 LOC107416629 LOC107416636
LOC107416648 LOC107416683 LOC107416685 LOC107416692 LOC107416711 LOC107416796 LOC107416858 LOC107416869 LOC107416912 LOC107416923 LOC107416934 LOC107416944 LOC107416952 LOC107416953 LOC107416976 LOC107417003 LOC107417061 LOC107417086 LOC107417133 LOC107417135 LOC107417142 LOC107417155 LOC107417171 LOC107417262 LOC107417264
LOC107417274 LOC107417290 LOC107417308 LOC107417354 LOC107417356 LOC107417362 LOC107417371 LOC107417378 LOC107417380 LOC107417381 LOC107417386 LOC107417397 LOC107417417 LOC107417421 LOC107417455 LOC107417545 LOC107417548 LOC107417560 LOC107417609 LOC107417623 LOC107417696 LOC107417781 LOC107417891 LOC107417892 LOC107417910
LOC107417921 LOC107417931 LOC107417934 LOC107417949 LOC107417962 LOC107417974 LOC107418089 LOC107418100 LOC107418127 LOC107418135 LOC107418185 LOC107418190 LOC107418194 LOC107418233 LOC107418243 LOC107418244 LOC107418245 LOC107418260 LOC107418266 LOC107418317 LOC107418321 LOC107418326 LOC107418327 LOC107418350 LOC107418407
LOC107418430 LOC107418496 LOC107418524 LOC107418536 LOC107418553 LOC107418557 LOC107418561 LOC107418589 LOC107418599 LOC107418672 LOC107418686 LOC107418737 LOC107418743 LOC107418782 LOC107418808 LOC107418815 LOC107418821 LOC107418825 LOC107418832 LOC107418835 LOC107418847 LOC107418882 LOC107418890 LOC107418892 LOC107418948
LOC107418957 LOC107418988 LOC107419014 LOC107419018 LOC107419065 LOC107419140 LOC107419186 LOC107419191 LOC107419203 LOC107419216 LOC107419217 LOC107419266 LOC107419269 LOC107419271 LOC107419333 LOC107419334 LOC107419345 LOC107419370 LOC107419377 LOC107419378 LOC107419382 LOC107419506 LOC107419522 LOC107419557 LOC107419567
LOC107419627 LOC107419628 LOC107419695 LOC107419698 LOC107419699 LOC107419713 LOC107419717 LOC107419736 LOC107419751 LOC107419769 LOC107419774 LOC107419779 LOC107419785 LOC107419867 LOC107419873 LOC107419934 LOC107419935 LOC107419945 LOC107419947 LOC107419953 LOC107419955 LOC107419968 LOC107419990 LOC107419997 LOC107420087
LOC107420099 LOC107420105 LOC107420111 LOC107420121 LOC107420122 LOC107420123 LOC107420124 LOC107420126 LOC107420172 LOC107420291 LOC107420298 LOC107420347 LOC107420384 LOC107420416 LOC107420465 LOC107420521 LOC107420555 LOC107420620 LOC107420631 LOC107420658 LOC107420705 LOC107420717 LOC107420774 LOC107420791 LOC107420812
LOC107420873 LOC107420904 LOC107420908 LOC107420920 LOC107420932 LOC107420954 LOC107420957 LOC107420966 LOC107420967 LOC107420968 LOC107420980 LOC107421009 LOC107421013 LOC107421064 LOC107421066 LOC107421068 LOC107421069 LOC107421071 LOC107421095 LOC107421097 LOC107421152 LOC107421161 LOC107421177 LOC107421199 LOC107421213
LOC107421273 LOC107421299 LOC107421301 LOC107421343 LOC107421353 LOC107421392 LOC107421434 LOC107421444 LOC107421563 LOC107421605 LOC107421656 LOC107421658 LOC107421677 LOC107421701 LOC107421738 LOC107421745 LOC107421758 LOC107421767 LOC107421785 LOC107421806 LOC107421832 LOC107421881 LOC107421882 LOC107421894 LOC107421904
LOC107421934 LOC107421936 LOC107421937 LOC107421952 LOC107421982 LOC107422007 LOC107422078 LOC107422118 LOC107422119 LOC107422166 LOC107422184 LOC107422240 LOC107422241 LOC107422242 LOC107422244 LOC107422311 LOC107422320 LOC107422356 LOC107422357 LOC107422363 LOC107422364 LOC107422380 LOC107422397 LOC107422453 LOC107422469
LOC107422569 LOC107422619 LOC107422642 LOC107422659 LOC107422661 LOC107422665 LOC107422682 LOC107422710 LOC107422736 LOC107422747 LOC107422855 LOC107422871 LOC107422900 LOC107422908 LOC107422925 LOC107422957 LOC107423009 LOC107423036 LOC107423066 LOC107423078 LOC107423108 LOC107423113 LOC107423154 LOC107423168 LOC107423224
LOC107423243 LOC107423258 LOC107423280 LOC107423285 LOC107423343 LOC107423396 LOC107423416 LOC107423466 LOC107423510 LOC107423544 LOC107423548 LOC107423550 LOC107423585 LOC107423586 LOC107423608 LOC107423676 LOC107423687 LOC107423702 LOC107423710 LOC107423714 LOC107423722 LOC107423741 LOC107423765 LOC107423797 LOC107423818
LOC107423829 LOC107423893 LOC107423928 LOC107423950 LOC107423955 LOC107423960 LOC107423961 LOC107423978 LOC107424016 LOC107424042 LOC107424047 LOC107424052 LOC107424140 LOC107424151 LOC107424171 LOC107424198 LOC107424304 LOC107424315 LOC107424342 LOC107424384 LOC107424426 LOC107424429 LOC107424483 LOC107424500 LOC107424513
LOC107424522 LOC107424529 LOC107424538 LOC107424540 LOC107424542 LOC107424545 LOC107424572 LOC107424595 LOC107424597 LOC107424603 LOC107424617 LOC107424618 LOC107424670 LOC107424685 LOC107424713 LOC107424715 LOC107424716 LOC107424796 LOC107424808 LOC107424819 LOC107424826 LOC107424828 LOC107424835 LOC107424870 LOC107424872
LOC107424878 LOC107424880 LOC107424891 LOC107424936 LOC107425010 LOC107425026 LOC107425027 LOC107425046 LOC107425084 LOC107425123 LOC107425216 LOC107425219 LOC107425237 LOC107425240 LOC107425267 LOC107425271 LOC107425275 LOC107425314 LOC107425332 LOC107425342 LOC107425358 LOC107425379 LOC107425383 LOC107425413 LOC107425471
LOC107425486 LOC107425504 LOC107425557 LOC107425678 LOC107425693 LOC107425696 LOC107425711 LOC107425732 LOC107425767 LOC107425768 LOC107425821 LOC107425860 LOC107425960 LOC107425962 LOC107425969 LOC107425973 LOC107425989 LOC107426023 LOC107426029 LOC107426062 LOC107426065 LOC107426067 LOC107426097 LOC107426099 LOC107426161
LOC107426187 LOC107426215 LOC107426217 LOC107426221 LOC107426233 LOC107426238 LOC107426277 LOC107426282 LOC107426329 LOC107426332 LOC107426346 LOC107426376 LOC107426402 LOC107426419 LOC107426441 LOC107426442 LOC107426453 LOC107426461 LOC107426494 LOC107426547 LOC107426597 LOC107426604 LOC107426623 LOC107426654 LOC107426661
LOC107426710 LOC107426723 LOC107426730 LOC107426741 LOC107426745 LOC107426770 LOC107426776 LOC107426805 LOC107426833 LOC107426847 LOC107426856 LOC107426864 LOC107426871 LOC107426939 LOC107426948 LOC107426957 LOC107426969 LOC107426998 LOC107427012 LOC107427021 LOC107427101 LOC107427154 LOC107427206 LOC107427212 LOC107427268
LOC107427272 LOC107427297 LOC107427317 LOC107427351 LOC107427363 LOC107427381 LOC107427386 LOC107427387 LOC107427388 LOC107427411 LOC107427417 LOC107427418 LOC107427488 LOC107427489 LOC107427502 LOC107427530 LOC107427541 LOC107427559 LOC107427561 LOC107427614 LOC107427622 LOC107427631 LOC107427660 LOC107427699 LOC107427705
LOC107427728 LOC107427779 LOC107427786 LOC107427792 LOC107427797 LOC107427833 LOC107427864 LOC107427886 LOC107427891 LOC107427913 LOC107427933 LOC107427942 LOC107427959 LOC107427987 LOC107427998 LOC107428023 LOC107428046 LOC107428065 LOC107428066 LOC107428080 LOC107428125 LOC107428128 LOC107428183 LOC107428195 LOC107428200
LOC107428219 LOC107428220 LOC107428222 LOC107428225 LOC107428229 LOC107428288 LOC107428300 LOC107428303 LOC107428314 LOC107428324 LOC107428326 LOC107428338 LOC107428343 LOC107428395 LOC107428397 LOC107428406 LOC107428459 LOC107428491 LOC107428578 LOC107428584 LOC107428612 LOC107428623 LOC107428688 LOC107428699 LOC107428717
LOC107428828 LOC107428834 LOC107428894 LOC107428941 LOC107428943 LOC107428972 LOC107428996 LOC107429094 LOC107429181 LOC107429247 LOC107429275 LOC107429284 LOC107429297 LOC107429326 LOC107429340 LOC107429341 LOC107429347 LOC107429349 LOC107429370 LOC107429420 LOC107429468 LOC107429474 LOC107429493 LOC107429525 LOC107429529
LOC107429550 LOC107429559 LOC107429572 LOC107429573 LOC107429600 LOC107429605 LOC107429606 LOC107429631 LOC107429632 LOC107429684 LOC107429703 LOC107429705 LOC107429725 LOC107429738 LOC107429792 LOC107429813 LOC107429827 LOC107429892 LOC107429917 LOC107429969 LOC107429974 LOC107429976 LOC107429980 LOC107430058 LOC107430065
LOC107430078 LOC107430129 LOC107430145 LOC107430149 LOC107430150 LOC107430153 LOC107430179 LOC107430184 LOC107430232 LOC107430278 LOC107430332 LOC107430354 LOC107430377 LOC107430419 LOC107430421 LOC107430434 LOC107430448 LOC107430478 LOC107430526 LOC107430527 LOC107430532 LOC107430535 LOC107430618 LOC107430623 LOC107430625
LOC107430683 LOC107430750 LOC107430772 LOC107430801 LOC107430805 LOC107430813 LOC107430829 LOC107430830 LOC107430834 LOC107430881 LOC107430898 LOC107430926 LOC107430965 LOC107430966 LOC107430968 LOC107431072 LOC107431087 LOC107431115 LOC107431121 LOC107431124 LOC107431140 LOC107431148 LOC107431211 LOC107431218 LOC107431222
LOC107431231 LOC107431237 LOC107431353 LOC107431371 LOC107431430 LOC107431472 LOC107431490 LOC107431493 LOC107431552 LOC107431585 LOC107431601 LOC107431612 LOC107431632 LOC107431640 LOC107431649 LOC107431685 LOC107431691 LOC107431715 LOC107431716 LOC107431720 LOC107431744 LOC107431751 LOC107431767 LOC107431768 LOC107431778
LOC107431787 LOC107431788 LOC107431801 LOC107431808 LOC107431823 LOC107431831 LOC107431832 LOC107431852 LOC107431861 LOC107431895 LOC107431959 LOC107431965 LOC107431970 LOC107431989 LOC107431998 LOC107432006 LOC107432031 LOC107432048 LOC107432064 LOC107432070 LOC107432091 LOC107432136 LOC107432141 LOC107432171 LOC107432230
LOC107432265 LOC107432343 LOC107432374 LOC107432395 LOC107432438 LOC107432449 LOC107432458 LOC107432483 LOC107432489 LOC107432497 LOC107432519 LOC107432542 LOC107432548 LOC107432584 LOC107432627 LOC107432679 LOC107432715 LOC107432749 LOC107432755 LOC107432807 LOC107432938 LOC107432975 LOC107432995 LOC107433040 LOC107433041
LOC107433050 LOC107433076 LOC107433086 LOC107433089 LOC107433115 LOC107433123 LOC107433146 LOC107433147 LOC107433179 LOC107433203 LOC107433256 LOC107433269 LOC107433314 LOC107433319 LOC107433329 LOC107433339 LOC107433345 LOC107433380 LOC107433386 LOC107433447 LOC107433459 LOC107433495 LOC107433585 LOC107433599 LOC107433649
LOC107433673 LOC107433687 LOC107433692 LOC107433701 LOC107433721 LOC107433750 LOC107433779 LOC107433781 LOC107433789 LOC107433847 LOC107433932 LOC107433942 LOC107433944 LOC107433951 LOC107433978 LOC107433980 LOC107433987 LOC107434024 LOC107434031 LOC107434101 LOC107434113 LOC107434155 LOC107434220 LOC107434282 LOC107434309
LOC107434324 LOC107434367 LOC107434429 LOC107434432 LOC107434438 LOC107434467 LOC107434472 LOC107434478 LOC107434491 LOC107434495 LOC107434551 LOC107434614 LOC107434620 LOC107434626 LOC107434651 LOC107434674 LOC107434730 LOC107434735 LOC107434784 LOC107434786 LOC107434808 LOC107434861 LOC107434875 LOC107434886 LOC107434895
LOC107434904 LOC107434952 LOC107434959 LOC107434996 LOC107434997 LOC107435031 LOC107435072 LOC107435088 LOC107435089 LOC107435090 LOC107435102 LOC107435126 LOC107435131 LOC107435140 LOC107435173 LOC107435190 LOC107435272 LOC107435279 LOC107435310 LOC107435316 LOC107435320 LOC107435323 LOC107435336 LOC107435380 LOC107435383
LOC107435392 LOC107435398 LOC107435415 LOC107435417 LOC107435446 LOC107435456 LOC107435461 LOC107435487 LOC107435505 LOC107435536 LOC107435592 LOC107435634 LOC107435683 LOC107435736 LOC107435781 LOC107435808 LOC107435839 LOC107435876 LOC107435901 LOC107435928 LOC107435940 LOC107435943 LOC107435961 LOC107435987 LOC107435998
TRNAA-AGC TRNAA-CGC TRNAC-GCA TRNAD-GUC TRNAE-CUC TRNAF-GAA TRNAG-GCC TRNAK-UUU TRNAL-CAA TRNAN-GUU TRNAP-AGG TRNAR-ACG TRNAR-CCU TRNAS-UGA

Product: ethylene-responsive transcription factor ERF014
